Pathway: Lysine degradation - Marinobacter metalliresistant
KEGG pathway mmee00310
Organism: Marinobacter metalliresistant (Prokaryotes > Bacteria > other Gammaproteobacteria > Marinobacter)
Projected from a reference pathway through KEGG orthologs, so not all of it need apply to this organism.
Class: Metabolism > Amino acid metabolism

## Lysine degradation, bacteria, L-lysine => glutarate => succinate/acetyl-CoA (module M00957, partly present)
Step 1: L-Lysine => 5-Aminopentanamide. Reaction R00449. No gene is listed for this step.
Step 2: 5-Aminopentanamide => 5-Aminopentanoate. Reaction R02273. No gene is listed for this step.
Step 3: 5-Aminopentanoate <=> 5-Oxopentanoate. 5-Aminopentanoate + 2-Oxoglutarate <=> 5-Oxopentanoate + L-Glutamate (R02274, EC 2.6.1.48). Catalysed by 4-aminobutyrate aminotransferase / (S)-3-amino-2-methylpropionate transaminase / 5-aminovalerate transaminase: gabT (NLK58_13055).
Step 4: 5-Oxopentanoate <=> Glutarate. 5-Oxopentanoate + NAD+ + H2O <=> Glutarate + NADH + H+ (R02401, EC 1.2.1.20). Catalysed by succinate-semialdehyde dehydrogenase / glutarate-semialdehyde dehydrogenase: NLK58_01955, NLK58_11640.
Step 5: Glutarate + 2-Oxoglutarate => (S)-2-Hydroxyglutarate + Succinate. Reaction R12216. No gene is listed for this step.
Step 6: (S)-2-Hydroxyglutarate => 2-Oxoglutarate. Reaction R12217. No gene is listed for this step.
Step 7: From the product of step 4: Glutarate => Glutaryl-CoA. Glutarate + Succinyl-CoA <=> Glutaryl-CoA + Succinate (R13035, EC 2.8.3.-). Catalysed by glutaryl-CoA transferase: NLK58_01960.
Step 8: Glutaryl-CoA => Crotonoyl-CoA. Glutaryl-CoA + Electron-transferring flavoprotein <=> Crotonoyl-CoA + Reduced electron-transferring flavoprotein + CO2 (R02488, EC 1.3.8.6). Catalysed by glutaryl-CoA dehydrogenase: NLK58_14465.
Step 9: Crotonoyl-CoA => (S)-3-Hydroxybutanoyl-CoA. (S)-3-Hydroxybutanoyl-CoA <=> Crotonoyl-CoA + H2O (R03026, EC 4.2.1.17). Catalysed by 3-hydroxyacyl-CoA dehydrogenase / enoyl-CoA hydratase / 3-hydroxybutyryl-CoA epimerase: NLK58_20395; 3-hydroxyacyl-CoA dehydrogenase / enoyl-CoA hydratase / 3-hydroxybutyryl-CoA epimerase / enoyl-CoA isomerase: fadB (NLK58_01475).
Step 10: (S)-3-Hydroxybutanoyl-CoA <=> Acetoacetyl-CoA. (S)-3-Hydroxybutanoyl-CoA + NAD+ <=> Acetoacetyl-CoA + NADH + H+ (R01975, EC 1.1.1.35). Catalysed by 3-hydroxyacyl-CoA dehydrogenase / enoyl-CoA hydratase / 3-hydroxybutyryl-CoA epimerase: NLK58_20395; 3-hydroxyacyl-CoA dehydrogenase / enoyl-CoA hydratase / 3-hydroxybutyryl-CoA epimerase / enoyl-CoA isomerase: fadB.
Step 11: Acetoacetyl-CoA => Acetyl-CoA. 2 Acetyl-CoA <=> CoA + Acetoacetyl-CoA (R00238, EC 2.3.1.9). Catalysed by acetyl-CoA C-acetyltransferase: NLK58_02250, NLK58_05535, NLK58_06495, NLK58_08780, NLK58_09830, NLK58_19355, NLK58_20400.

## Further reactions
(R)-2-Hydroxyglutarate <=> 2-Oxoglutarate (R13036, EC 1.1.-.-). Catalysed by (R)-2-hydroxyglutarate dehydrogenase: NLK58_18660.
[Dihydrolipoyllysine-residue succinyltransferase] S-glutaryldihydrolipoyllysine => Glutaryl-CoA. Glutaryl-CoA + Enzyme N6-(dihydrolipoyl)lysine <=> CoA + [Dihydrolipoyllysine-residue succinyltransferase] S-glutaryldihydrolipoyllysine (R02571, EC 2.3.1.61). Catalysed by 2-oxoglutarate dehydrogenase E2 component (dihydrolipoamide succinyltransferase): odhB (NLK58_01525).
Enzyme N6-(dihydrolipoyl)lysine => Enzyme N6-(lipoyl)lysine. Enzyme N6-(dihydrolipoyl)lysine + NAD+ <=> Enzyme N6-(lipoyl)lysine + NADH + H+ (R07618, EC 1.8.1.4). Catalysed by dihydrolipoyl dehydrogenase: lpdA (NLK58_01530).
4-Trimethylammoniobutanal => 4-Trimethylammoniobutanoate. 4-Trimethylammoniobutanal + NAD+ + H2O <=> 4-Trimethylammoniobutanoate + NADH + H+ (R03283, EC 1.2.1.3). Catalysed by aldehyde dehydrogenase (NAD+): NLK58_14480.
